A KEGG organism pathway
Organism: Brachybacterium saurashtrense (Prokaryotes > Bacteria > Actinomycetota > Brachybacterium)
The steps and any description are KEGG's general ones. This genome's genes are matched to them by orthology.

Genes
  DWV08_10775: endonuclease III [K10773; EC 3.2.2.-, 4.2.99.18]
  DWV08_01120: uracil-DNA glycosylase [K03648; EC 3.2.2.27]
  DWV08_03770: A/G-specific adenine glycosylase [K03575; EC 3.2.2.31]
  DWV08_06605: bifunctional DNA-formamidopyrimidine glycosylase/DNA-(apurinic or apyrimidinic site) lyase [K10563; EC 3.2.2.23, 4.2.99.18]
  DWV08_07235: formamidopyrimidine-DNA glycosylase [K05522; EC 3.2.2.-, 4.2.99.18]
  DWV08_03115: Fpg/Nei family DNA glycosylase [K05522; EC 3.2.2.-, 4.2.99.18]
  DWV08_02005: DNA-3-methyladenine glycosylase 2 family protein [K13529; EC 3.2.2.21]
  DWV08_06200: DNA-3-methyladenine glycosylase I [K01246; EC 3.2.2.20]
  DWV08_08550: mismatch-specific DNA-glycosylase [K03649; EC 3.2.2.28]
  DWV08_10670: exodeoxyribonuclease III [K01142; EC 3.1.11.2]
  DWV08_13250: exodeoxyribonuclease III [K01142; EC 3.1.11.2]
  DWV08_08120: exodeoxyribonuclease III [K01142; EC 3.1.11.2]
  DWV08_06900: NAD-dependent DNA ligase LigA [K01972; EC 6.5.1.2]

The pathway described above: Base excision repair - Brachybacterium saurashtrense
KEGG pathway bsau03410
Class: Genetic Information Processing > Replication and repair

Base excision repair (BER) is the predominant DNA damage repair pathway for the processing of small base lesions, derived from oxidation and alkylation damages. BER is normally defined as DNA repair initiated by lesion-specific DNA glycosylases and completed by either of the two sub-pathways: short-patch BER where only one nucleotide is replaced and long-patch BER where 2-13 nucleotides are replaced. Each sub-pathway of BER relies on the formation of protein complexes that assemble at the site of the DNA lesion and facilitate repair in a coordinated fashion. This process of complex formation appears to provide an increase in specificity and efficiency to the BER pathway, thereby facilitating the maintenance of genome integrity by preventing the accumulation of highly toxic repair intermediates.
